Organism: Oenococcus kitaharae DSM 17330. Proteins placed by automatic annotation (unreviewed entries).

Sub-pathway: UMP from uracil
Step 1 of 1: uracil phosphoribosyltransferase (EC 2.4.2.9). Genes: upp (OKIT_0134, G9WET8)
  UMP + diphosphate = 5-phospho-alpha-D-ribose 1-diphosphate + uracil [RHEA:13017]

Sub-pathway: UMP from uridine
Step 1 of 1: uridine/cytidine kinase (EC 2.7.1.48). Genes: udk (OKIT_1412, G9WFX2)
  uridine + ATP = UMP + ADP + H(+) [RHEA:16825]
  cytidine + ATP = CMP + ADP + H(+) [RHEA:24674]

Pathway: UMP biosynthesis via salvage pathway (pyrimidine metabolism) in Oenococcus kitaharae DSM 17330.
